A KEGG organism pathway
Organism: Faecalibacterium taiwanense (Prokaryotes > Bacteria > Clostridia > Faecalibacterium)
Derived from the reference map by orthology, which does not show that the pathway is active here.
Only part of this genome's gene assignments is listed here.

Reaction sequence 1
(1) 5-Phospho-alpha-D-ribose 1-diphosphate <=> 1-(5-Phospho-D-ribosyl)-ATP. 1-(5-Phospho-D-ribosyl)-ATP + Diphosphate <=> ATP + 5-Phospho-alpha-D-ribose 1-diphosphate (R01071, EC 2.4.2.17). Catalysed by ATP phosphoribosyltransferase: hisG (PXT33_001465).
(2) 1-(5-Phospho-D-ribosyl)-ATP => Phosphoribosyl-AMP. 1-(5-Phospho-D-ribosyl)-ATP + H2O <=> Phosphoribosyl-AMP + Diphosphate (R04035, EC 3.6.1.31). Catalysed by phosphoribosyl-AMP cyclohydrolase / phosphoribosyl-ATP pyrophosphohydrolase: hisIE (PXT33_001500).
(3) Phosphoribosyl-AMP => 5-(5-Phospho-D-ribosylaminoformimino)-1-(5-phosphoribosyl)-imidazole-4-carboxamide. Phosphoribosyl-AMP + H2O <=> 5-(5-Phospho-D-ribosylaminoformimino)-1-(5-phosphoribosyl)-imidazole-4-carboxamide (R04037, EC 3.5.4.19). Catalysed by phosphoribosyl-AMP cyclohydrolase / phosphoribosyl-ATP pyrophosphohydrolase: hisIE.
(4) 5-(5-Phospho-D-ribosylaminoformimino)-1-(5-phosphoribosyl)-imidazole-4-carboxamide <=> N-(5'-Phospho-D-1'-ribulosylformimino)-5-amino-1-(5''-phospho-D-ribosyl)-4-imidazolecarboxamide (R04640, EC 5.3.1.16). Catalysed by phosphoribosylformimino-5-aminoimidazole carboxamide ribotide isomerase: hisA (PXT33_001490).
(5) N-(5'-Phospho-D-1'-ribulosylformimino)-5-amino-1-(5''-phospho-D-ribosyl)-4-imidazolecarboxamide => D-erythro-1-(Imidazol-4-yl)glycerol 3-phosphate. N-(5'-Phospho-D-1'-ribulosylformimino)-5-amino-1-(5''-phospho-D-ribosyl)-4-imidazolecarboxamide + L-Glutamine <=> D-erythro-1-(Imidazol-4-yl)glycerol 3-phosphate + 1-(5'-Phosphoribosyl)-5-amino-4-imidazolecarboxamide + L-Glutamate (R04558, EC 4.3.2.10). Catalysed by imidazole glycerol-phosphate synthase subunit HisF: hisF (PXT33_001495); imidazole glycerol-phosphate synthase subunit HisH: hisH (PXT33_001485).
(6) D-erythro-1-(Imidazol-4-yl)glycerol 3-phosphate => 3-(Imidazol-4-yl)-2-oxopropyl phosphate. D-erythro-1-(Imidazol-4-yl)glycerol 3-phosphate <=> 3-(Imidazol-4-yl)-2-oxopropyl phosphate + H2O (R03457, EC 4.2.1.19). Catalysed by imidazoleglycerol-phosphate dehydratase: hisB (PXT33_001480).
(7) 3-(Imidazol-4-yl)-2-oxopropyl phosphate <=> L-Histidinol phosphate. L-Histidinol phosphate + 2-Oxoglutarate <=> 3-(Imidazol-4-yl)-2-oxopropyl phosphate + L-Glutamate (R03243, EC 2.6.1.9). Catalysed by histidinol-phosphate aminotransferase: hisC (PXT33_001475).
(8) L-Histidinol phosphate => L-Histidinol. L-Histidinol phosphate + H2O <=> L-Histidinol + Orthophosphate (R03013, EC 3.1.3.15). Catalysed by histidinol-phosphatase (PHP family): PXT33_001505.
(9) L-Histidinol => L-Histidinal. L-Histidinol + NAD+ <=> L-Histidinal + NADH + H+ (R03012, EC 1.1.1.23). Catalysed by histidinol dehydrogenase: hisD (PXT33_001470).
(10) L-Histidinal => L-Histidine. L-Histidinal + H2O + NAD+ <=> L-Histidine + NADH + H+ (R01163, EC 1.1.1.23). Catalysed by histidinol dehydrogenase: hisD.

This pathway is Histidine metabolism - Faecalibacterium taiwanense.
KEGG pathway ftk00340
Class: Metabolism > Amino acid metabolism

Modules complete in this genome
  Histidine biosynthesis, PRPP => histidine (M00026)
